Organism: Pyrodictium delaneyi. Proteins placed by automatic annotation (unreviewed entries).

Sub-pathway: heme O from protoheme
Step 1 of 1: heme o synthase (EC 2.5.1.141). Genes: ctaB (Pdsh_00010, A0A0P0N2N6)
  heme b + (2E,6E)-farnesyl diphosphate + H2O = Fe(II)-heme o + diphosphate [RHEA:28070]

Pathway: heme O biosynthesis (porphyrin-containing compound metabolism) in Pyrodictium delaneyi.
